Citrate cycle (TCA cycle) - Luteolibacter sp. LG18
KEGG pathway lui00020
Organism: Luteolibacter sp. LG18 (Prokaryotes > Bacteria > Verrucomicrobiota > Luteolibacter)
Derived from the reference map by orthology, which does not show that the pathway is active here.
Class: Metabolism > Carbohydrate metabolism

[Citrate cycle (TCA cycle, Krebs cycle) (module M00009, complete in this genome)]
1) Acetyl-CoA + Oxaloacetate <=> Citrate. Citrate + CoA <=> Acetyl-CoA + H2O + Oxaloacetate (R00351, EC 2.3.3.5). Catalysed by 2-methylcitrate synthase: citZ (llg_11550).
2) Citrate <=> Isocitrate. Citrate <=> cis-Aconitate + H2O (R01325, EC 4.2.1.3). Catalysed by aconitate hydratase A / 2-methylisocitrate dehydratase: rpfA (llg_00900). Then: Isocitrate <=> cis-Aconitate + H2O (R01900, EC 4.2.1.3). Catalysed by aconitate hydratase A / 2-methylisocitrate dehydratase: rpfA. Alternatively: Citrate <=> Isocitrate (R01324, EC 4.2.1.3). Catalysed by aconitate hydratase A / 2-methylisocitrate dehydratase: rpfA.
3) Isocitrate => 2-Oxoglutarate. Isocitrate + NADP+ <=> Oxalosuccinate + NADPH + H+ (R01899, EC 1.1.1.42). Catalysed by isocitrate dehydrogenase: llg_44440. Then: Oxalosuccinate <=> 2-Oxoglutarate + CO2 (R00268, EC 1.1.1.42). Catalysed by isocitrate dehydrogenase: llg_44440. Alternatively: Isocitrate + NADP+ <=> 2-Oxoglutarate + CO2 + NADPH + H+ (R00267, EC 1.1.1.42). Catalysed by isocitrate dehydrogenase: llg_44440.
4) 2-Oxoglutarate + Enzyme N6-(lipoyl)lysine => [Dihydrolipoyllysine-residue succinyltransferase] S-succinyldihydrolipoyllysine. 2-Oxoglutarate + Thiamin diphosphate <=> 3-Carboxy-1-hydroxypropyl-ThPP + CO2 (R00621, EC 1.2.4.2). Catalysed by 2-oxoglutarate dehydrogenase E1 component: sucA (llg_36760). Then: 3-Carboxy-1-hydroxypropyl-ThPP + Enzyme N6-(lipoyl)lysine <=> [Dihydrolipoyllysine-residue succinyltransferase] S-succinyldihydrolipoyllysine + Thiamin diphosphate (R03316, EC 1.2.4.2). Catalysed by 2-oxoglutarate dehydrogenase E1 component: sucA. Alternatively: 2-Oxoglutarate + Enzyme N6-(lipoyl)lysine <=> [Dihydrolipoyllysine-residue succinyltransferase] S-succinyldihydrolipoyllysine + CO2 (R01700, EC 1.2.4.2). Catalysed by 2-oxoglutarate dehydrogenase E1 component: sucA.
5) [Dihydrolipoyllysine-residue succinyltransferase] S-succinyldihydrolipoyllysine <=> Succinyl-CoA + Enzyme N6-(dihydrolipoyl)lysine. Succinyl-CoA + Enzyme N6-(dihydrolipoyl)lysine <=> CoA + [Dihydrolipoyllysine-residue succinyltransferase] S-succinyldihydrolipoyllysine (R02570, EC 2.3.1.61). Catalysed by 2-oxoglutarate dehydrogenase E2 component (dihydrolipoamide succinyltransferase): llg_36750.
6) Enzyme N6-(dihydrolipoyl)lysine <=> Enzyme N6-(lipoyl)lysine. Enzyme N6-(dihydrolipoyl)lysine + NAD+ <=> Enzyme N6-(lipoyl)lysine + NADH + H+ (R07618, EC 1.8.1.4). Catalysed by dihydrolipoyl dehydrogenase: lpd (llg_12580).
7) Succinyl-CoA <=> Succinate. ATP + Succinate + CoA <=> ADP + Orthophosphate + Succinyl-CoA (R00405, EC 6.2.1.5). Catalysed by succinyl-CoA synthetase alpha subunit: sucD (llg_18430); succinyl-CoA synthetase beta subunit: sucC (llg_18420).
8) Succinate <=> Fumarate. Quinone + Succinate <=> Hydroquinone + Fumarate (R02164, EC 1.3.5.1). Catalysed by succinate dehydrogenase flavoprotein subunit: sdhA (llg_35550); succinate dehydrogenase iron-sulfur subunit: llg_35540; succinate dehydrogenase cytochrome b subunit: llg_35560.
9) Fumarate <=> (S)-Malate. (S)-Malate <=> Fumarate + H2O (R01082, EC 4.2.1.2). Catalysed by fumarate hydratase, class I: fumA (llg_22150); fumarate hydratase, class II: fum (llg_01080).
10) (S)-Malate => Oxaloacetate. (S)-Malate + NAD+ <=> Oxaloacetate + NADH + H+ (R00342, EC 1.1.1.37). Catalysed by malate dehydrogenase: mdh (llg_00630). Alternatively: (S)-Malate + Quinone <=> Oxaloacetate + Hydroquinone (R00361, EC 1.1.5.4). Catalysed by malate dehydrogenase (quinone): mqo2_1 (llg_30080), mqo2_2 (llg_42120).

[Pyruvate oxidation, pyruvate => acetyl-CoA (module M00307, complete in this genome)]
1) Pyruvate + Thiamin diphosphate => 2-(alpha-Hydroxyethyl)thiamine diphosphate. Pyruvate + Thiamin diphosphate <=> 2-(alpha-Hydroxyethyl)thiamine diphosphate + CO2 (R00014, EC 1.2.4.1). Catalysed by pyruvate dehydrogenase E1 component subunit alpha: pdhA_1 (llg_13370); pyruvate dehydrogenase E1 component subunit beta: acoB (llg_13360).
2) 2-(alpha-Hydroxyethyl)thiamine diphosphate + Enzyme N6-(lipoyl)lysine <=> [Dihydrolipoyllysine-residue acetyltransferase] S-acetyldihydrolipoyllysine + Thiamin diphosphate (R03270, EC 1.2.4.1). Catalysed by pyruvate dehydrogenase E1 component subunit alpha: pdhA_1; pyruvate dehydrogenase E1 component subunit beta: acoB.
3) [Dihydrolipoyllysine-residue acetyltransferase] S-acetyldihydrolipoyllysine <=> Acetyl-CoA + Enzyme N6-(dihydrolipoyl)lysine. Acetyl-CoA + Enzyme N6-(dihydrolipoyl)lysine <=> CoA + [Dihydrolipoyllysine-residue acetyltransferase] S-acetyldihydrolipoyllysine (R02569, EC 2.3.1.12). Catalysed by pyruvate dehydrogenase E2 component (dihydrolipoyllysine-residue acetyltransferase): llg_13340.
Alternative to steps 1-3: Pyruvate => Acetyl-CoA. Pyruvate + CoA + NAD+ <=> Acetyl-CoA + CO2 + NADH + H+ (R00209, EC 1.2.1.104). Catalysed by pyruvate dehydrogenase E1 component subunit alpha: pdhA_1; pyruvate dehydrogenase E1 component subunit beta: acoB; dihydrolipoyl dehydrogenase: lpd; pyruvate dehydrogenase E2 component (dihydrolipoyllysine-residue acetyltransferase): llg_13340.
4) Enzyme N6-(dihydrolipoyl)lysine <=> Enzyme N6-(lipoyl)lysine. Reaction R07618 (lpd), as in step 6 of module M00009.

[Further reactions]
Oxaloacetate => Phosphoenolpyruvate. GTP + Oxaloacetate <=> GDP + Phosphoenolpyruvate + CO2 (R00431, EC 4.1.1.32). Catalysed by phosphoenolpyruvate carboxykinase (GTP): pckG (llg_11400).
Oxaloacetate => Phosphoenolpyruvate. ITP + Oxaloacetate <=> IDP + Phosphoenolpyruvate + CO2 (R00726, EC 4.1.1.32). Catalysed by phosphoenolpyruvate carboxykinase (GTP): pckG.
Pyruvate => Oxaloacetate. ATP + Pyruvate + HCO3- <=> ADP + Orthophosphate + Oxaloacetate (R00344, EC 6.4.1.1). Catalysed by pyruvate carboxylase: pyc (llg_45460).

[Modules complete in this genome]
Citrate cycle, first carbon oxidation, oxaloacetate => 2-oxoglutarate (M00010)
Citrate cycle, second carbon oxidation, 2-oxoglutarate => oxaloacetate (M00011)
Citrate cycle (TCA cycle, Krebs cycle) (M00009)
Pyruvate oxidation, pyruvate => acetyl-CoA (M00307)
